# Cationic antimicrobial peptide (CAMP) resistance - Caulobacter mirabilis
KEGG pathway cmb01503
Organism: Caulobacter mirabilis (Prokaryotes > Bacteria > Alphaproteobacteria > Caulobacter)
Derived from the reference map by orthology, which does not show that the pathway is active here.
Class: Human Diseases > Drug resistance: antimicrobial

Interactions and regulation (reference wiring, genes placed by orthology):
- CSW64_04250 [acrA]/CSW64_08935 [acrA] binds CSW64_04255 [acrB]/CSW64_08940 [acrB].
- The complex of CSW64_04250 [acrA]/CSW64_08935 [acrA] + CSW64_04255 [acrB]/CSW64_08940 [acrB] binds CSW64_08880 [tolC]/CSW64_07430 [tolC].
- CSW64_10705 [lpxA] activates KDO2-lipid A.

Genes:
- CSW64_12585: N-acetylmuramoyl-L-alanine amidase [K01448; EC 3.5.1.28]
- CSW64_06860: serine protease [K04771; EC 3.4.21.107]
- CSW64_21115: serine protease [K04771; EC 3.4.21.107]
- CSW64_06265: peptidylprolyl isomerase [K03767; EC 5.2.1.8]
- CSW64_04250: efflux transporter periplasmic adaptor subunit [K03585]
- CSW64_08935: efflux transporter periplasmic adaptor subunit [K03585]
- CSW64_04255: hydrophobe/amphiphile efflux-1 family RND transporter [K18138]
- CSW64_08940: multidrug transporter AcrB [K18138]
- CSW64_08880: hypothetical protein [K12340]
- CSW64_07430: transporter [K12340]
- CSW64_10705: acyl-[acyl-carrier-protein]--UDP-N-acetylglucosamine O-acyltransferase [K00677; EC 2.3.1.129]
